5-methoxycarbonylmethyl-2-thiouridine-tRNA biosynthesis in Motacilla alba

Class: tRNA modification. Proteins placed by automatic annotation (unreviewed entries).

Other members. Genes: Elp4 (MOTALB_R01412, A0A7K5BJR0), Elp6 (MOTALB_R13164, A0A7K5BQ74), Urm1 (MOTALB_R13896, A0A7K5BU30), Elp1 (MOTALB_R05288, A0A7K5C447)
